Organism: Lactuca sativa
Source: MapMan bin assignment (PLAZA 5.0)

Genes assigned to this bin (1):
- Lsat_1_v5_gn_1_91580

MapMan bin: Multi-process regulation > Programmed Cell Death (PCD) system > PCD regulatory factor (PDCD5)
Identifier: 27.2.8
Parent bin: Multi-process regulation > Programmed Cell Death (PCD) system
